Carbapenem biosynthesis - Pusillimonas sp. T7-7
KEGG pathway put00332
Organism: Pusillimonas sp. T7-7 (Prokaryotes > Bacteria > Betaproteobacteria > Pusillimonas)
The steps and any description are KEGG's general ones. This genome's genes are matched to them by orthology.
Only part of this genome's gene assignments is listed here.
Class: Metabolism > Biosynthesis of other secondary metabolites

Carbapenems are broad-spectrum beta-lactam antibiotics, which are often considered as the antibiotics of last resort. A naturally occurring carbapenem, thienamycin, was first discovered in Streptomyces cattleya. This diagram shows how a simple carbapenem, carbapenem-3-carboxylate, is synthesized from malonyl-CoA and pyrroline-5-carboxylate. For structurally complex carbapenems, such as thienamycin, olivanic acid, epi-thienamycin and carbapenems of the OA-6129 group, uncertainty remains about the mechanism and timing for the inversion of the C-5 carbapenam bridgehead, the desaturation of the C-2/C-3 bond and the attachment of the C-2 and C-6 side chains.

## Reactions
- L-Glutamate => L-Glutamyl 5-phosphate. ATP + L-Glutamate <=> ADP + L-Glutamyl 5-phosphate (R00239, EC 2.7.2.11). Catalysed by glutamate 5-kinase: PT7_3482.
- L-Glutamyl 5-phosphate => L-Glutamate 5-semialdehyde. L-Glutamate 5-semialdehyde + Orthophosphate + NADP+ <=> L-Glutamyl 5-phosphate + NADPH + H+ (R03313, EC 1.2.1.41). Catalysed by glutamate-5-semialdehyde dehydrogenase: PT7_1645.
